Organism: Arabidopsis thaliana
Source: MapMan bin assignment (Mercator4 X4, Ensembl Plants 39)

Genes assigned to this bin (3):
- AT4G38250 (Transmembrane amino acid transporter family protein)
- ANT1 (aromatic and neutral transporter 1)
- AT5G65990 (Transmembrane amino acid transporter family protein)

MapMan bin: Solute transport > carrier-mediated transport > APC superfamily > AAAP family > amino acid transporter (ANT-type)
Identifier: 24.2.3.4.4
Parent bin: Solute transport > carrier-mediated transport > APC superfamily > AAAP family
